Protein biosynthesis > organelle machinery > mitochondrial ribosome > mitochondrial ribosome-associated proteins > regulatory protein (PPR336)
Brassica oleracea, MapMan bin assignment (PLAZA 5.0)

Identifier: 17.7.1.3.2
Parent bin: Protein biosynthesis > organelle machinery > mitochondrial ribosome > mitochondrial ribosome-associated proteins

Genes assigned to this bin (2):
- BolC1t03863H
- BolC5t29717H
